Pathway: Chlorocyclohexane and chlorobenzene degradation - Amycolatopsis coloradensis
KEGG pathway acor00361
Organism: Amycolatopsis coloradensis (Prokaryotes > Bacteria > Actinomycetota > Amycolatopsis)
Derived from the reference map by orthology, which does not show that the pathway is active here.
Only part of this genome's gene assignments is listed here.
Class: Metabolism > Xenobiotics biodegradation and metabolism

## Reactions
2,5-Dichloro-carboxymethylenebut-2-en-4-olide => 2,5-Dichloro-4-oxohex-2-enedioate. 2,5-Dichloro-carboxymethylenebut-2-en-4-olide + H2O <=> 2,5-Dichloro-4-oxohex-2-enedioate (R06835, EC 3.1.1.45). Catalysed by carboxymethylenebutenolidase: LCL61_10730.
cis-2-Chloro-4-carboxymethylenebut-2-en-1,4-olide => 2-Chloromaleylacetate. cis-2-Chloro-4-carboxymethylenebut-2-en-1,4-olide + H2O <=> 2-Chloromaleylacetate (R05511, EC 3.1.1.45). Catalysed by carboxymethylenebutenolidase: LCL61_10730.
trans-4-Carboxymethylenebut-2-en-4-olide => 2-Maleylacetate. trans-4-Carboxymethylenebut-2-en-4-olide + H2O <=> 2-Maleylacetate (R06838, EC 3.1.1.45). Catalysed by carboxymethylenebutenolidase: LCL61_10730.
4-Chlorocatechol => 3-Chloro-cis,cis-muconate. 4-Chlorocatechol + Oxygen <=> 3-Chloro-cis,cis-muconate (R04258, EC 1.13.11.1). Catalysed by catechol 1,2-dioxygenase: catA (LCL61_19085).
cis-4-Carboxymethylenebut-2-en-4-olide => 2-Maleylacetate. cis-4-Carboxymethylenebut-2-en-4-olide + H2O <=> 2-Maleylacetate (R03893, EC 3.1.1.45). Catalysed by carboxymethylenebutenolidase: LCL61_10730.
Protoanemonin => cis-Acetylacrylate. Protoanemonin + H2O <=> cis-Acetylacrylate (R05510, EC 3.1.1.45). Catalysed by carboxymethylenebutenolidase: LCL61_10730.
Tetrachlorocatechol => Tetrachloro-cis,cis-muconate. Tetrachlorocatechol + Oxygen <=> Tetrachloro-cis,cis-muconate (R09134, EC 1.13.11.1). Catalysed by catechol 1,2-dioxygenase: catA.
2,3,5-Trichlorodienelactone => 2,3,5-Trichloromaleylacetate. 2,3,5-Trichlorodienelactone + H2O <=> 2,3,5-Trichloromaleylacetate (R09136, EC 3.1.1.45). Catalysed by carboxymethylenebutenolidase: LCL61_10730.
